Organism: Mus musculus (translated from human by orthology)

Regulation collected from pathway and interaction resources:
1. Acvr1b (Activin receptor type-1B) acts on [this gene product] [CellCall, HPRD, PhosphoPoint; PMID 11266516, 12032389, 15196700]
2. Acvr2a (Activin receptor type-2A) acts on [this gene product] [CellCall, HINT, HPRD, PhosphoPoint; PMID 28126904, 33961781, 11266516]
3. Acvr1 (Activin receptor type-1) acts on [this gene product] [CellCall, HPRD, PhosphoPoint; PMID 11266516]
4. Acvr1c (Activin receptor type-1C) acts on [this gene product] [CellCall, HPRD, PhosphoPoint; PMID 15196700]
5. Acvr2b (Activin receptor type-2B) acts on [this gene product] [CellCall, HPRD, PhosphoPoint; PMID 9202237]
6. Signalling regulators without a cited paper, each inhibits [this gene product]: Fst [CellChatDB-cofactors, Wang]
7. Ctnnb1 (Catenin beta-1) induces transcription of [this gene product] [TFactS; PMID 12782598]
8. Transcription factors without a cited paper, each induces transcription of [this gene product]: Gata1 [TFactS]
9. Binding partners, no direction known: [this gene product] [HINT, HPRD; PMID 11266516, 35643319]

Target: Inhbb
Identifier: Q04999
Protein name: Inhibin beta B chain